Murein Recycling in Deinococcus indicus DR1
Subsystem of EMBL GEMs Deinococcus indicus DR1, a genome-scale metabolic model of Deinococcus indicus DR1. It holds 12 reactions and 7 genes.
The model file names no subsystems; reactions are grouped by the subsystem or pathway that their identifiers have in BiGG, VMH, KEGG or MetaCyc, so a group may be only a fragment of its pathway.

reaction | equation | compartment | EC | gene rule | PMID
MDDEP1pp: Murein D,D-endopeptidase (murein4px4p) (periplasm) | H2O + Two disacharide linked murein units, tetrapeptide corsslinked tetrapeptide (A2pm->D-ala) (middle of chain) -> Two linked disacharide tetrapeptide murein units (uncrosslinked, middle of chain) | periplasm | - | WP_088246988.1 | -
MLTGY1pp: Murein lytic transglycosylase (murein4p4p) (periplasm) | Two linked disacharide tetrapeptide murein units (uncrosslinked, middle of chain) -> 2 N-Acetyl-D-glucosamine(anhydrous)N-Acetylmuramyl-tetrapeptide | periplasm | - | - | -
AGM4PApp: N-Acetyl-D-glucosamine(anhydrous)N-Acetylmuramyl-tetrapeptide amidase (periplasm) | N-Acetyl-D-glucosamine(anhydrous)N-Acetylmuramyl-tetrapeptide + H2O -> L-alanine-D-glutamate-meso-2,6-diaminoheptanedioate-D-alanine + N-Acetyl-D-glucosamine(anhydrous)N-Acetylmuramic acid | periplasm | - | WP_088247897.1 | -
4PEPTabcpp: Tetrapeptide (LalaDgluMdapDala) transport via ABC system (periplasm) | ATP [cytosol] + H2O [cytosol] + L-alanine-D-glutamate-meso-2,6-diaminoheptanedioate-D-alanine [periplasm] -> L-alanine-D-glutamate-meso-2,6-diaminoheptanedioate-D-alanine [cytosol] + ADP [cytosol] + H+ [cytosol] + Phosphate [cytosol] | several | - | - | -
4PCP: Tetrapeptide L,D-carboxypeptidase | L-alanine-D-glutamate-meso-2,6-diaminoheptanedioate-D-alanine + H2O -> L-alanine-D-glutamate-meso-2,6-diaminoheptanedioate + D-Alanine | cytosol | - | WP_088248945.1 | -
LADGMDH: L-alanyl-gamma-D-glutamyl-meso-diaminopimelate hydrolase | L-alanine-D-glutamate-meso-2,6-diaminoheptanedioate + H2O -> Meso-2,6-Diaminoheptanedioate + L-alanine-D-glutamate | cytosol | - | - | -
ALAGLUE: L-alanyl-gamma-glutamate epimerase | L-alanine-D-glutamate <-> L-alanine-L-glutamate | cytosol | 5.1.1.20 | WP_088247953.1 | -
LALGP: L-alanyl-gamma-L-glutamate peptidase | L-alanine-L-glutamate + H2O -> L-Alanine + L-Glutamate | cytosol | 3.4.13.18 | WP_088248614.1 | -
AGMt2pp: GlcNAc-anhMurNAc transport in via proton symport (periplasm) | N-Acetyl-D-glucosamine(anhydrous)N-Acetylmuramic acid [periplasm] + H+ [periplasm] -> N-Acetyl-D-glucosamine(anhydrous)N-Acetylmuramic acid [cytosol] + H+ [cytosol] | several | - | - | -
AGMH: N-Acetyl-D-glucosamine(anhydrous)N-Acetylmuramyl beta -1,4-N-acetylglucosaminidase | N-Acetyl-D-glucosamine(anhydrous)N-Acetylmuramic acid + H2O -> N-Acetyl-D-glucosamine + 1,6-anhydrous-N-Acetylmuramate | cytosol | - | WP_088248421.1 | -
ACGAMK: N-acetylglucosamine kinase | N-Acetyl-D-glucosamine + ATP -> N-Acetyl-D-glucosamine 6-phosphate + ADP + H+ | cytosol | 2.7.1.59 | - | -
ANHMK: 1,6-anhydrous-N-Acetylmuramate kinase | 1,6-anhydrous-N-Acetylmuramate + ATP + H2O -> N-acetylmuramate 6-phosphate + ADP + H+ | cytosol | - | WP_088248562.1 | -

Genes: WP_088248945.1, WP_088247897.1, WP_088248421.1, WP_088247953.1, WP_088248562.1, WP_088248614.1, WP_088246988.1